Pathway: Caprolactam degradation - Billgrantia tianxiuensis
KEGG pathway htx00930
Organism: Billgrantia tianxiuensis (Prokaryotes > Bacteria > other Gammaproteobacteria > Billgrantia)
Projected from a reference pathway through KEGG orthologs, so not all of it need apply to this organism.
Only part of this genome's gene assignments is listed here.
Class: Metabolism > Xenobiotics biodegradation and metabolism

Reactions
  5-Carboxy-2-pentenoyl-CoA => (3S)-3-Hydroxyadipyl-CoA. 5-Carboxy-2-pentenoyl-CoA + H2O <=> (3S)-3-Hydroxyadipyl-CoA (R06942, EC 4.2.1.17). Catalysed by 3-hydroxyacyl-CoA dehydrogenase / enoyl-CoA hydratase / 3-hydroxybutyryl-CoA epimerase / enoyl-CoA isomerase: fadB (EKK97_15855).
  (3S)-3-Hydroxyadipyl-CoA => 3-Oxoadipyl-CoA. (3S)-3-Hydroxyadipyl-CoA + NAD+ <=> 3-Oxoadipyl-CoA + NADH + H+ (R06941, EC 1.1.1.35). Catalysed by 3-hydroxyacyl-CoA dehydrogenase / enoyl-CoA hydratase / 3-hydroxybutyryl-CoA epimerase / enoyl-CoA isomerase: fadB.
